L-lysine biosynthesis via DAP pathway in Serratia ficaria

Class: Amino-acid biosynthesis. Proteins placed by automatic annotation (unreviewed entries).

Sub-pathway: (S)-tetrahydrodipicolinate from L-aspartate
Step 1 of 4: aspartate kinase (EC 2.7.2.4). Genes: lysC (SAMEA4384070_04446, A0A240CC60)
  L-aspartate + ATP = 4-phospho-L-aspartate + ADP [RHEA:23776]
Step 1 of 4: aspartate kinase (EC 2.7.2.4); homoserine dehydrogenase (EC 1.1.1.3). Genes: metL (SAMEA4384070_04719, A0A240CDW4)
  L-aspartate + ATP = 4-phospho-L-aspartate + ADP [RHEA:23776]
  L-homoserine + NAD(+) = L-aspartate 4-semialdehyde + NADH + H(+) [RHEA:15757]
  L-homoserine + NADP(+) = L-aspartate 4-semialdehyde + NADPH + H(+) [RHEA:15761]
Step 1 of 4: aspartate kinase (EC 2.7.2.4); homoserine dehydrogenase (EC 1.1.1.3). Genes: thrA (SAMEA4384070_00712, A0A240AYB4)
  L-aspartate + ATP = 4-phospho-L-aspartate + ADP [RHEA:23776]
  L-homoserine + NADP(+) = L-aspartate 4-semialdehyde + NADPH + H(+) [RHEA:15761]
  L-homoserine + NAD(+) = L-aspartate 4-semialdehyde + NADH + H(+) [RHEA:15757]
Step 2 of 4: aspartate-semialdehyde dehydrogenase (EC 1.2.1.11). Genes: asd (SAMEA4384070_04605, A0A240CD54)
  L-aspartate 4-semialdehyde + phosphate + NADP(+) = 4-phospho-L-aspartate + NADPH + H(+) [RHEA:24284]
Step 3 of 4: 4-hydroxy-tetrahydrodipicolinate synthase (EC 4.3.3.7). Genes: dapA_2 (SAMEA4384070_02287, A0A240BZ18), dapA_3 (SAMEA4384070_03633, A0A240C7U3)
  L-aspartate 4-semialdehyde + pyruvate = (2S,4S)-4-hydroxy-2,3,4,5-tetrahydrodipicolinate + H2O + H(+) [RHEA:34171]
Step 4 of 4: 4-hydroxy-tetrahydrodipicolinate reductase (EC 1.17.1.8). Genes: dapB (SAMEA4384070_00734, A0A240AWZ1)
  (S)-2,3,4,5-tetrahydrodipicolinate + NADP(+) + H2O = (2S,4S)-4-hydroxy-2,3,4,5-tetrahydrodipicolinate + NADPH + H(+) [RHEA:35331]
  (S)-2,3,4,5-tetrahydrodipicolinate + NAD(+) + H2O = (2S,4S)-4-hydroxy-2,3,4,5-tetrahydrodipicolinate + NADH + H(+) [RHEA:35323]

Sub-pathway: LL-2,6-diaminopimelate from (S)-tetrahydrodipicolinate (succinylase route)
Step 1 of 3: 2,3,4,5-tetrahydropyridine-2,6-dicarboxylate N-succinyltransferase (EC 2.3.1.117). Genes: dapD (SAMEA4384070_03908, A0A240C9A7)
  (S)-2,3,4,5-tetrahydrodipicolinate + succinyl-CoA + H2O = (S)-2-succinylamino-6-oxoheptanedioate + CoA [RHEA:17325]
Step 2 of 3: succinyldiaminopimelate transaminase (EC 2.6.1.17); acetylornithine transaminase (EC 2.6.1.11). Genes: astC (SAMEA4384070_02887, A0A240C3T5), argD (SAMEA4384070_04544, A0A240CER6)
  N-succinyl-(2S,6S)-2,6-diaminopimelate + 2-oxoglutarate = (S)-2-succinylamino-6-oxoheptanedioate + L-glutamate [RHEA:11960]
  N(2)-acetyl-L-ornithine + 2-oxoglutarate = N-acetyl-L-glutamate 5-semialdehyde + L-glutamate [RHEA:18049]
Step 3 of 3: succinyl-diaminopimelate desuccinylase (EC 3.5.1.18). Genes: dapE (SAMEA4384070_03625, A0A240C6Z8)
  N-succinyl-(2S,6S)-2,6-diaminopimelate + H2O = (2S,6S)-2,6-diaminopimelate + succinate [RHEA:22608]

Sub-pathway: DL-2,6-diaminopimelate from LL-2,6-diaminopimelate
Step 1 of 1: diaminopimelate epimerase (EC 5.1.1.7). Genes: dapF (SAMEA4384070_00151, A0A240AAX5)
  (2S,6S)-2,6-diaminopimelate = meso-2,6-diaminopimelate [RHEA:15393]

Sub-pathway: L-lysine from DL-2,6-diaminopimelate
Step 1 of 1: diaminopimelate decarboxylase (EC 4.1.1.20). Genes: lysA (SAMEA4384070_03962, A0A240C9Q1)
  meso-2,6-diaminopimelate + H(+) = L-lysine + CO2 [RHEA:15101]
